Organism: Arabis alpina
Source: PlantRegMap
Method: promoter scan with the factor's binding motif, no further support

Genes with the motif in their promoter (322):
AALP_AA7G061100, AALP_AA1G190300, AALP_AA1G120200, AALP_AA3G363400, AALP_AA5G081300, AALP_AA8G503900, AALP_AA7G219400, AALP_AA4G132900, AALP_AA3G060100, AALP_AA8G131800, AALP_AA4G057600, AALP_AA8G376100, AALP_AA2G179100, AALP_AA7G138900, AALP_AA3G079800, AALP_AA8G272800, AALP_AA8G424800, AALP_AA5G276400, AALP_AA3G304200, AALP_AA5G066400, AALP_AA2G083900, AALP_AA4G191100, AALP_AA1G206600, AALP_AA3G034000, AALP_AA4G026500,
AALP_AA2G077400, AALP_AA1G294000, AALP_AA8G438800, AALP_AA7G072500, AALP_AA8G259500, AALP_AA3G023300, AALP_AA3G033100, AALP_AA6G231500, AALP_AA8G371900, AALP_AA2G167100, AALP_AA8G225800, AALP_AAs40742U000100, AALP_AAs41929U000300, AALP_AA3G210700, AALP_AA8G397500, AALP_AA4G115800, AALP_AA6G119800, AALP_AA4G247200, AALP_AA4G068500, AALP_AA7G270500, AALP_AA3G155300, AALP_AA4G096300, AALP_AA3G112100, AALP_AA5G113300, AALP_AAs46147U000100,
AALP_AA3G030900, AALP_AA8G233700, AALP_AA8G322200, AALP_AA4G199400, AALP_AA1G070900, AALP_AA8G059300, AALP_AA7G000200, AALP_AA6G173800, AALP_AA6G164200, AALP_AA1G119500, AALP_AA7G171900, AALP_AA1G000900, AALP_AA3G091600, AALP_AAs74635U000200, AALP_AA2G120200, AALP_AA6G131200, AALP_AA7G179000, AALP_AA2G054600, AALP_AA7G151500, AALP_AA8G056500, AALP_AAs42893U000900, AALP_AA8G502100, AALP_AA6G119900, AALP_AA1G027600, AALP_AA3G045900,
AALP_AA8G235800, AALP_AAs57866U000100, AALP_AAs65400U000100, AALP_AA4G070300, AALP_AAs50735U000700, AALP_AA6G228300, AALP_AAs42556U000100, AALP_AA3G184300, AALP_AAs60866U000100, AALP_AA2G090700, AALP_AA5G148200, AALP_AA6G231800, AALP_AA2G047800, MLO, AALP_AA6G294500, AALP_AA7G257800, AALP_AA1G037500, AALP_AA8G511200, AALP_AA8G240100, AALP_AA4G209900, AALP_AAs45037U000100, AALP_AA6G198900, AALP_AAs42138U000100, AALP_AAs67735U000200, AALP_AA8G329000,
AALP_AA5G062100, AALP_AA2G120900, AALP_AA8G115600, AALP_AA6G246500, AALP_AA7G039800, AALP_AA4G054200, AALP_AAs63180U000100, AALP_AA7G211600, AALP_AA8G174900, AALP_AA1G264600, AALP_AA7G091100, AALP_AA8G380900, AALP_AA1G128600, AALP_AA5G071400, AALP_AA4G188800, AALP_AA6G218800, AALP_AA4G081700, AALP_AA3G007000, AALP_AA2G050100, AALP_AA8G058600, AALP_AAs55352U000100, AALP_AA3G375700, AALP_AA1G108200, AALP_AA7G239700, AALP_AAs60910U000400,
AALP_AA6G332700, AALP_AA8G475400, AALP_AA4G137800, AALP_AA2G071200, AALP_AA4G224500, AALP_AA8G257100, AALP_AA3G273800, AALP_AAs38949U000100, AALP_AA4G092800, AALP_AA6G245300, AALP_AA8G077100, AALP_AA6G040800, AALP_AA8G473900, AALP_AA2G165600, AALP_AA4G183800, AALP_AA4G222800, AALP_AA7G061000, AALP_AA1G269000, AALP_AA2G203900, AALP_AA8G039600, AALP_AA6G014000, AALP_AA3G308800, AALP_AA8G145900, AALP_AA8G170500, AALP_AA3G301600,
AALP_AA8G405600, AALP_AAs58848U000200, AALP_AA1G151500, AALP_AAs55428U000100, AALP_AA5G247800, AALP_AA8G386100, AALP_AA6G111700, AALP_AA6G289100, AALP_AA8G509200, AALP_AA8G514700, AALP_AA4G194700, AALP_AA6G125100, AALP_AA1G148300, AALP_AA8G251900, AALP_AA3G068000, AALP_AA8G090900, AALP_AA6G106100, AALP_AA2G199300, AALP_AA4G154200, AALP_AA7G236900, AALP_AA4G229900, AALP_AA6G066700, AALP_AA6G155300, AALP_AA2G185400, AALP_AA6G104400,
AALP_AA3G187600, AALP_AAs51035U000100, AALP_AA6G344000, AALP_AA8G308600, AALP_AA8G196500, AALP_AA2G261600, AALP_AA6G231700, AALP_AA4G227800, AALP_AA1G179200, AALP_AA2G037100, AALP_AA7G092100, AALP_AA6G087100, AALP_AA3G295100, AALP_AA4G229800, AALP_AA3G231200, AALP_AA8G054400, AALP_AA2G077500, AALP_AA6G038800, AALP_AA4G267200, AALP_AAs61551U000100, AALP_AA1G158300, AALP_AAs67542U000100, AALP_AA4G195300, AALP_AA2G230300, AALP_AA5G169900,
AALP_AA5G053300, AALP_AA2G134800, AALP_AAs51386U000100, AALP_AA2G140200, AALP_AA3G061200, AALP_AA1G024300, AALP_AA8G208900, AALP_AA3G376600, AALP_AA3G174400, AALP_AA1G183200, AALP_AA3G105900, AALP_AA6G129100, AALP_AA2G237300, AALP_AA8G272100, AALP_AA4G092700, AALP_AA6G067800, AALP_AA3G033200, AALP_AA5G075200, AALP_AA8G312800, AALP_AA8G333000, AALP_AA1G089200, AALP_AA2G169300, AALP_AA6G315300, AALP_AAs51685U000100, AALP_AA5G059500,
AALP_AAs65438U000200, AALP_AA8G099300, AALP_AA6G227100, AALP_AA8G316300, AALP_AA2G091800, AALP_AA6G114300, AALP_AA1G070200, AALP_AA5G046900, AALP_AA2G064100, AALP_AA8G181600, AALP_AA1G212400, AALP_AA6G224800, AALP_AA5G152200, AALP_AA1G152200, AALP_AA8G257000, AALP_AA8G245500, AALP_AA5G188200, AALP_AA4G165000, AALP_AA8G202700, AALP_AA3G154400, AALP_AA3G158700, AALP_AA3G277800, AALP_AA8G133000, AALP_AA5G229200, AALP_AA6G047100,
AALP_AA8G333100, AALP_AA2G055100, AALP_AA8G405900, AALP_AAs48547U000400, AALP_AA3G034100, AALP_AA3G240000, AALP_AA8G407900, AALP_AA5G214400, AALP_AA1G253600, AALP_AA7G034200, AALP_AA3G219400, AALP_AA1G309800, AALP_AA5G166000, AALP_AA6G053600, AALP_AA5G134300, AALP_AA3G177600, AALP_AA7G098900, AALP_AA6G352200, AALP_AA1G008500, AALP_AA8G428800, AALP_AA4G125500, AALP_AA8G198100, AALP_AA1G017700, AALP_AA8G459100, AALP_AA8G025100,
AALP_AA1G134900, AALP_AA5G181000, AALP_AA1G256900, AALP_AA8G265100, AALP_AA8G141000, AALP_AA4G023700, AALP_AA2G241200, AALP_AA2G241300, AALP_AA4G065300, AALP_AA2G241000, AALP_AA1G022900, AALP_AA5G111100, AALP_AA2G088600, AALP_AA1G247200, AALP_AA3G160100, AALP_AAs57541U000200, AALP_AA6G331700, AALP_AA6G014100, AALP_AA2G013000, AALP_AA3G234400, AALP_AA4G162900, AALP_AA5G065900, AALP_AA8G197200, AALP_AA6G246000, AALP_AA4G069600,
AALP_AAs49046U000300, AALP_AAs65178U000600, AALP_AAs62066U000100, AALP_AA3G363700, AALP_AA7G237400, AALP_AA1G216800, AALP_AAs45999U001400, AALP_AA2G199200, AALP_AA8G091000, AALP_AA6G196400, AALP_AAs51353U000300, AALP_AA3G363600, AALP_AAs39363U000300, AALP_AA8G077300, AALP_AA2G196800, AALP_AA2G189000, AALP_AA2G111800, AALP_AA6G284600, AALP_AAs51542U000200, AALP_AA1G143500, AALP_AA5G249500, AALP_AA2G169600

Regulon: AALP_AA5G027200 targets
